A KEGG organism pathway
Organism: Polaribacter sejongensis (Prokaryotes > Bacteria > Bacteroidota > Polaribacter)
Derived from the reference map by orthology, which does not show that the pathway is active here.

Reactions
- Daidzin => Daidzein. Daidzin + H2O <=> Daidzein + beta-D-Glucose (R13051, EC 3.2.1.21). Catalysed by beta-glucosidase: bglX (NQP51_06465), NQP51_06470, bglX (NQP51_12715), NQP51_14080, NQP51_14710, NQP51_00960, NQP51_00650; beta-glucosidase: NQP51_00925.
- Genistin => Genistein. Genistin + H2O <=> Genistein + beta-D-Glucose (R13052, EC 3.2.1.21). Catalysed by beta-glucosidase: bglX, NQP51_06470, NQP51_14080, NQP51_14710, NQP51_00960, NQP51_00650; beta-glucosidase: NQP51_00925.
- Isoquercitrin => Quercetin. Isoquercitrin + H2O <=> Quercetin + beta-D-Glucose (R13065, EC 3.2.1.21). Catalysed by beta-glucosidase: bglX, NQP51_06470, NQP51_14080, NQP51_14710, NQP51_00960, NQP51_00650; beta-glucosidase: NQP51_00925.
- Naringenin 7-O-beta-D-glucoside => Naringenin. Naringenin 7-O-beta-D-glucoside + H2O <=> Naringenin + beta-D-Glucose (R13081, EC 3.2.1.21). Catalysed by beta-glucosidase: bglX, NQP51_06470, NQP51_14080, NQP51_14710, NQP51_00960, NQP51_00650; beta-glucosidase: NQP51_00925.

Name of this pathway: Degradation of flavonoids - Polaribacter sejongensis
KEGG pathway pun00946
Class: Metabolism > Biosynthesis of other secondary metabolites
